# 472119 targets

Organism: Arabidopsis lyrata
Source: PlantRegMap
Method: promoter motif matches that lie in conserved elements or pass the FunTFBS conservation filter

Targets with a functional binding site (FunTFBS) (67):
947665, 931409, 906917, 312861, 916502, 949044, 926093, 887477, 323850, 481319, 950466, 494414, 334155, 495023, 927862, 489189, 925439, 477548, 923008, 472892, 477100, 472427, 934754, 935665, 926334,
946550, 319672, 479946, 927592, 919994, 496605, 494609, 934753, 329091, 916546, 944958, 945741, 942140, 924803, 912807, 904901, 491208, 490873, 494876, 331474, 486373, 913256, 941313, 475503, 891948,
923232, 328661, 473912, 473967, 477942, 932604, 948101, 924802, 949566, 473214, 908118, 352843, 950037, 946418, 474563, 478183, 317804

Targets with a motif in a conserved element (534):
473425, 939349, 907594, 933966, 935114, 355235, 493022, 493326, 479225, 340395, 485820, 923499, 326063, 925053, 474695, 949804, 938234, 922624, 949481, 493966, 914631, 937990, 906916, 477705, 352841,
941442, 918722, 488800, 491486, 895651, 920656, 485651, 482876, 937090, 470724, 488429, 892758, 351649, 941393, 923516, 492093, 488878, 904771, 352355, 348153, 929642, 359504, 932873, 478205, 941626,
943542, 933024, 476803, 483165, 486082, 925011, 482523, 495605, 487492, 322483, 929286, 948351, 890986, 355985, 485631, 944295, 476516, 480108, 485680, 321420, 905913, 491390, 484370, 494993, 940535,
482172, 931712, 495294, 895446, 482029, 496535, 927565, 946683, 897900, 473094, 941565, 483497, 888078, 485512, 476086, 491983, 931192, 944745, 942271, 488696, 943335, 328547, 915085, 893998, 938656,
937492, 916914, 920259, 923338, 919461, 477379, 944190, 944085, 329520, 481314, 949262, 945343, 486557, 491727, 475057, 946603, 949324, 928513, 471024, 932155, 919625, 934233, 485412, 471861, 911119,
902115, 939301, 488602, 491018, 486407, 912634, 344590, 347231, 887343, 934673, 475905, 494971, 923147, 941603, 478163, 324045, 892707, 489637, 487477, 495454, 471824, 482248, 492927, 336963, 320951,
928119, 478165, 475012, 931867, 470900, 471574, 475539, 326948, 936746, 927313, 352465, 482253, 319763, 328473, 481961, 480107, 922711, 471923, 952367, 476441, 921722, 887463, 474510, 916534, 919170,
475777, 932229, 922939, 928123, 472324, 925098, 924208, 470378, 911565, 327304, 480771, 329043, 471849, 355983, 938223, 891045, 935936, 496304, 482183, 311569, 492333, 925827, 481867, 330648, 490568,
474895, 492976, 932872, 936830, 471393, 322756, 488263, 930507, 920552, 940775, 489336, 317457, 936547, 919613, 471794, 482286, 337025, 922978, 470379, 355758, 933392, 492877, 493518, 493573, 931160,
929222, 321374, 494813, 944896, 932039, 492081, 495379, 496525, 906541, 490643, 947659, 327202, 490262, 920172, 896878, 484484, 487432, 336003, 343166, 476239, 478023, 922973, 918350, 312889, 490329,
325538, 480864, 492258, 492272, 937435, 470697, 923657, 493376, 891336, 906356, 475147, 332347, 477819, 495246, 482921, 479573, 928106, 326224, 932396, 943772, 937908, 487383, 486659, 495022, 473075,
313035, 942957, 901770, 947699, 472344, 495120, 487631, 488855, 497040, 920173, 495631, 484073, 920395, 942753, 929332, 319534, 928472, 479933, 908255, 483504, 478129, 918987, 943350, 950832, 490770,
491122, 904204, 887953, 931346, 941690, 938226, 496108, 941201, 487795, 471945, 927994, 470832, 940536, 486134, 924043, 931663, 485153, 486937, 920731, 486650, 488576, 472398, 491781, 896343, 350217,
893775, 919034, 952278, 935239, 893609, 937784, 495516, 478246, 914847, 488423, 470795, 924910, 330113, 477247, 482270, 933673, 483373, 488727, 473256, 476034, 494802, 485072, 334708, 940383, 487733,
924465, 489488, 930445, 488332, 483829, 326737, 910727, 892780, 934808, 471840, 339295, 336550, 473061, 493585, 489648, 922193, 952162, 894371, 950270, 353011, 316691, 483690, 342635, 322132, 934890,
493805, 328082, 937575, 473744, 480611, 896073, 932254, 490337, 493865, 483318, 481690, 945291, 354097, 359508, 479647, 477013, 944951, 496328, 343233, 933179, 938259, 936878, 484033, 314874, 950315,
356484, 473113, 898532, 486132, 479001, 486840, 331076, 474658, 943112, 482689, 928388, 918622, 483242, 475168, 496533, 475194, 475174, 907950, 346774, 926960, 895679, 902166, 938506, 495837, 487456,
905956, 937958, 892013, 490712, 472731, 482474, 941455, 927471, 933391, 318835, 478455, 890688, 471733, 343837, 343086, 485479, 314697, 482818, 934717, 497165, 935058, 941395, 322639, 933741, 912012,
913528, 946167, 926783, 494684, 891031, 489362, 482182, 918021, 495100, 945110, 331135, 479338, 488753, 486700, 920567, 482962, 470543, 331786, 337011, 921902, 492665, 486397, 905243, 929448, 473983,
929158, 496633, 926001, 896229, 916218, 945228, 358193, 316793, 943218, 943403, 315014, 481448, 474673, 487306, 484275, 926296, 328915, 492070, 900634, 951022, 928879, 932683, 320067, 332244, 472732,
926277, 944345, 472181, 483058, 471559, 490642, 486907, 934445, 947850, 476544, 480986, 485794, 490980, 483607, 486786, 327454, 492318, 924111, 922794, 492904, 901830, 918474, 908032, 473024, 340799,
488830, 927678, 324943, 477717, 924418, 914165, 911421, 889767, 352501
